Polypeptide chain elongation in Aliivibrio wodanis

Class: Protein biosynthesis. Proteins placed by automatic annotation (unreviewed entries).

Other members. Genes: efp (AWOD_I_0262, A0A090IJH8)
